A KEGG organism pathway
Organism: Aspergillus fischeri (Eukaryotes > Fungi > Ascomycetes > Eurotiomycetes)
Projected from a reference pathway through KEGG orthologs, so not all of it need apply to this organism.

[Reactions]
L-Glutamate => L-Glutamyl 5-phosphate. ATP + L-Glutamate <=> ADP + L-Glutamyl 5-phosphate (R00239, EC 2.7.2.11). Catalysed by glutamate 5-kinase: NFIA_083310.
L-Glutamyl 5-phosphate => L-Glutamate 5-semialdehyde. L-Glutamate 5-semialdehyde + Orthophosphate + NADP+ <=> L-Glutamyl 5-phosphate + NADPH + H+ (R03313, EC 1.2.1.41). Catalysed by glutamate-5-semialdehyde dehydrogenase: NFIA_083130.

The pathway described above: Carbapenem biosynthesis - Aspergillus fischeri
KEGG pathway nfi00332
Class: Metabolism > Biosynthesis of other secondary metabolites
